Organism: Miscanthus sinensis
Source: MapMan bin assignment (PLAZA 5.0)

Genes assigned to this bin (3):
- Misin02G120700
- Misin01G141700
- Misin13G090300

MapMan bin: RNA biosynthesis > RNA polymerase II-dependent transcription > transcription elongation > PAF1C transcription initiation and elongation complex > component CDC73/PHP
Identifier: 15.3.5.1.5
Parent bin: RNA biosynthesis > RNA polymerase II-dependent transcription > transcription elongation > PAF1C transcription initiation and elongation complex
